# Biotin metabolism - Francisella adeliensis
KEGG pathway fad00780
Organism: Francisella adeliensis (Prokaryotes > Bacteria > other Gammaproteobacteria > Francisella)
Derived from the reference map by orthology, which does not show that the pathway is active here.
Class: Metabolism > Metabolism of cofactors and vitamins

Biotin biosynthesis, pimeloyl-ACP/CoA => biotin (module M00123, complete in this genome)
1) Pimeloyl-[acyl-carrier protein] => 8-Amino-7-oxononanoate. Pimeloyl-[acyl-carrier protein] + L-Alanine <=> 8-Amino-7-oxononanoate + Acyl-carrier protein + CO2 (R10124, EC 2.3.1.47). Catalysed by 8-amino-7-oxononanoate synthase: CDH04_09690.
2) New starting compound: Pimeloyl-CoA => 8-Amino-7-oxononanoate. Pimeloyl-CoA + L-Alanine <=> 8-Amino-7-oxononanoate + CoA + CO2 (R03210, EC 2.3.1.47). Catalysed by 8-amino-7-oxononanoate synthase: CDH04_09690.
3) 8-Amino-7-oxononanoate => 7,8-Diaminononanoate. S-Adenosyl-L-methionine + 8-Amino-7-oxononanoate <=> S-Adenosyl-4-methylthio-2-oxobutanoate + 7,8-Diaminononanoate (R03231, EC 2.6.1.62). Catalysed by adenosylmethionine---8-amino-7-oxononanoate aminotransferase: bioA (CDH04_09680).
4) 7,8-Diaminononanoate => Dethiobiotin. ATP + 7,8-Diaminononanoate + CO2 <=> ADP + Orthophosphate + Dethiobiotin (R03182, EC 6.3.3.3). Catalysed by dethiobiotin synthetase: bioD (CDH04_09700).
5) Dethiobiotin => Biotin. Dethiobiotin + Sulfur donor + 2 S-Adenosyl-L-methionine + 2 e- + 2 H+ <=> Biotin + 2 L-Methionine + 2 5'-Deoxyadenosine (R01078, EC 2.8.1.6). Catalysed by biotin synthase: bioB (CDH04_09685).

Pimeloyl-ACP biosynthesis, BioC-BioH pathway, malonyl-ACP => pimeloyl-ACP (module M00572, partly present)
1) Malonyl-[acyl-carrier protein] => Malonyl-[acp] methyl ester. S-Adenosyl-L-methionine + Malonyl-[acyl-carrier protein] <=> S-Adenosyl-L-homocysteine + Malonyl-[acp] methyl ester (R09543, EC 2.1.1.197). Catalysed by malonyl-CoA O-methyltransferase: CDH04_01750, CDH04_09695.
2) Malonyl-[acp] methyl ester => 3-Ketoglutaryl-[acp] methyl ester. Malonyl-[acp] methyl ester + Malonyl-[acyl-carrier protein] <=> 3-Ketoglutaryl-[acp] methyl ester + CO2 + Acyl-carrier protein (R10115, EC 2.3.1.179). Catalysed by 3-oxoacyl-[acyl-carrier-protein] synthase II: fabF (CDH04_07695).
3) 3-Ketoglutaryl-[acp] methyl ester => 3-Hydroxyglutaryl-[acp] methyl ester. 3-Ketoglutaryl-[acp] methyl ester + NADPH + H+ <=> 3-Hydroxyglutaryl-[acp] methyl ester + NADP+ (R10116, EC 1.1.1.100). Catalysed by 3-oxoacyl-[acyl-carrier protein] reductase: CDH04_05810, fabG (CDH04_07685).
4) 3-Hydroxyglutaryl-[acp] methyl ester => Enoylglutaryl-[acp] methyl ester. 3-Hydroxyglutaryl-[acp] methyl ester <=> Enoylglutaryl-[acp] methyl ester + H2O (R10117, EC 4.2.1.59). Catalysed by 3-hydroxyacyl-[acyl-carrier-protein] dehydratase: fabZ (CDH04_08400).
5) Enoylglutaryl-[acp] methyl ester => Glutaryl-[acp] methyl ester. Enoylglutaryl-[acp] methyl ester + NADPH + H+ <=> Glutaryl-[acp] methyl ester + NADP+ (R10118, EC 1.3.1.10). Catalysed by enoyl-[acyl-carrier protein] reductase I: CDH04_04330.
6) Glutaryl-[acp] methyl ester => 3-Ketopimeloyl-[acp] methyl ester. Glutaryl-[acp] methyl ester + Malonyl-[acyl-carrier protein] <=> 3-Ketopimeloyl-[acp] methyl ester + CO2 + Acyl-carrier protein (R10119, EC 2.3.1.179). Catalysed by 3-oxoacyl-[acyl-carrier-protein] synthase II: fabF.
7) 3-Ketopimeloyl-[acp] methyl ester => 3-Hydroxypimeloyl-[acp] methyl ester. 3-Ketopimeloyl-[acp] methyl ester + NADPH + H+ <=> 3-Hydroxypimeloyl-[acp] methyl ester + NADP+ (R10120, EC 1.1.1.100). Catalysed by 3-oxoacyl-[acyl-carrier protein] reductase: CDH04_05810, fabG.
8) 3-Hydroxypimeloyl-[acp] methyl ester => Enoylpimeloyl-[acp] methyl ester. 3-Hydroxypimeloyl-[acp] methyl ester <=> Enoylpimeloyl-[acp] methyl ester + H2O (R10121, EC 4.2.1.59). Catalysed by 3-hydroxyacyl-[acyl-carrier-protein] dehydratase: fabZ.
9) Enoylpimeloyl-[acp] methyl ester => Pimeloyl-[acyl-carrier protein] methyl ester. Enoylpimeloyl-[acp] methyl ester + NADPH + H+ <=> Pimeloyl-[acyl-carrier protein] methyl ester + NADP+ (R10122, EC 1.3.1.10). Catalysed by enoyl-[acyl-carrier protein] reductase I: CDH04_04330.
10) Pimeloyl-[acyl-carrier protein] methyl ester => Pimeloyl-[acyl-carrier protein]. Reaction R09725. No gene is listed for this step.

Further reactions
  8-Amino-7-(carboxyamino)nonanoate => Dethiobiotin. 8-Amino-7-(carboxyamino)nonanoate + ATP <=> Dethiobiotin + ADP + Orthophosphate (R12934, EC 6.3.3.3). Catalysed by dethiobiotin synthetase: bioD.
  Biotin => Biotinyl-5'-AMP. ATP + Biotin <=> Diphosphate + Biotinyl-5'-AMP (R01074, EC 6.3.4.15). Catalysed by BirA family transcriptional regulator, biotin operon repressor / biotin---[acetyl-CoA-carboxylase] ligase: CDH04_07090, CDH04_09705.
  Biotinyl-5'-AMP => Holo-[carboxylase]. Biotinyl-5'-AMP + Apo-[carboxylase] <=> AMP + Holo-[carboxylase] (R05145, EC 6.3.4.15). Catalysed by BirA family transcriptional regulator, biotin operon repressor / biotin---[acetyl-CoA-carboxylase] ligase: CDH04_07090, CDH04_09705.

Modules complete in this genome
  Biotin biosynthesis, pimeloyl-ACP/CoA => biotin (M00123)
